Organism: Trueperella pecoris. Proteins placed by automatic annotation (unreviewed entries).

Member: apolipoprotein N-acyltransferase (EC 2.3.1.269). Genes: lnt (INS88_04950, A0A7M1QX25)
  N-terminal S-1,2-diacyl-sn-glyceryl-L-cysteinyl-[lipoprotein] + a glycerophospholipid = N-acyl-S-1,2-diacyl-sn-glyceryl-L-cysteinyl-[lipoprotein] + a 2-acyl-sn-glycero-3-phospholipid + H(+) [RHEA:48228]

Pathway: lipoprotein biosynthesis (N-acyl transfer) (protein modification) in Trueperella pecoris.
